Aromatic amino acid biosynthesis in Mameliella alba KU6B

Genome GCF_011405015.1 (Alphaproteobacteria); 16 of 23 orthologous groups present.

- AroG2, 3-deoxy-D-arabino-heptulosonate 7-phosphate (DAHP) synthase (COG3200; EC 2.5.1.54): KU6B_RS13215 (WP_069208327.1, 456 aa)
- AroQ, 3-dehydroquinate dehydratase (COG0757; EC 4.2.1.10): KU6B_RS13125 (WP_069208320.1, 146 aa)
- AroE, Shikimate 5-dehydrogenase (COG0169; EC 1.1.1.25): KU6B_RS05485 (WP_172429204.1, 273 aa), KU6B_RS22890 (WP_172430938.1, 282 aa), KU6B_RS26475 (WP_172431319.1, 277 aa)
- AroK, Shikimate kinase (COG0703; EC 2.7.1.71): KU6B_RS13970 (WP_043139333.1, 190 aa), KU6B_RS16125 (WP_043145395.1, 298 aa), KU6B_RS18355 (WP_172430501.1, 298 aa)
- AroA, 5-enolpyruvylshikimate-3-phosphate synthase (COG0128; EC 2.5.1.19): KU6B_RS22785 (WP_172430928.1, 447 aa)
- AroC, Chorismate synthase (COG0082; EC 4.2.3.5): KU6B_RS23940 (WP_088671106.1, 367 aa)
- PheA, Chorismate mutase (COG1605; EC 5.4.99.5): KU6B_RS04475 (WP_069208028.1, 104 aa), KU6B_RS24745 (WP_043140810.1, 98 aa)
- PheA2, Prephenate dehydratase (COG0077; EC 4.2.1.51): KU6B_RS19875 (WP_043136480.1, 277 aa)
- TyrA, Prephenate dehydrogenase (COG0287; EC 1.3.1.12): KU6B_RS00320 (WP_172428595.1, 306 aa)
- TrpE, Anthranilate/para-aminobenzoate synthases component I (COG0147): KU6B_RS19400 (WP_172430597.1, 373 aa)
- PabA, Anthranilate/para-aminobenzoate synthase component II (glutamine amidotransferase) (COG0512): KU6B_RS15045 (WP_074620333.1, 193 aa)
- TrpD, Anthranilate phosphoribosyltransferase glycosyltransferase domain (COG0547; EC 2.4.2.18): KU6B_RS02290 (WP_172428885.1, 314 aa)
- TrpF, Phosphoribosylanthranilate isomerase (COG0135; EC 5.3.1.24): KU6B_RS21845 (WP_167648402.1, 220 aa)
- TrpC, Indole-3-glycerol phosphate synthase (COG0134; EC 4.1.1.48): KU6B_RS15060 (WP_172430166.1, 267 aa)
- TrpA, Tryptophan synthase alpha chain (COG0159; EC 4.2.1.20): KU6B_RS06315 (WP_069209691.1, 263 aa)
- TrpB, Tryptophan synthase beta chain (COG0133; EC 4.2.1.20): KU6B_RS06230 (WP_172429291.1, 414 aa)
Not found in this genome: AroGA (COG2876), AroG1 (COG0722), AroB (COG0337), AroD (COG0710), AroK2 (COG1685), AroH (COG4401), TrpB2 (COG1350)
